Solute transport > primary active transport > V-type ATPase complex > membrane V0 subcomplex
Carpinus fangiana, MapMan bin assignment (PLAZA 5.0)

Identifier: 24.1.1.1
Parent bin: Solute transport > primary active transport > V-type ATPase complex
Child terms with annotated genes: Solute transport > primary active transport > V-type ATPase complex > membrane V0 subcomplex > subunit a (3); Solute transport > primary active transport > V-type ATPase complex > membrane V0 subcomplex > subunit c (6); Solute transport > primary active transport > V-type ATPase complex > membrane V0 subcomplex > subunit d (2)

Solute transport > primary active transport > V-type ATPase complex > membrane V0 subcomplex > subunit a (3):
- Cfa013897
- Cfa027173
- Cfa011379

Solute transport > primary active transport > V-type ATPase complex > membrane V0 subcomplex > subunit c (6):
- Cfa023125
- Cfa005117
- Cfa016024
- Cfa013196
- Cfa006954
- Cfa013912

Solute transport > primary active transport > V-type ATPase complex > membrane V0 subcomplex > subunit d (2):
Cfa007519, Cfa024469
